Vesicle trafficking > ER export trafficking > vesicle tethering > TRAPP-I tethering complex > component TRAPPC4/TRS23
Oryza alta, MapMan bin assignment (PLAZA 5.0)

Identifier: 22.1.3.1.4
Parent bin: Vesicle trafficking > ER export trafficking > vesicle tethering > TRAPP-I tethering complex

Genes assigned to this bin (2):
- GWHGAZTO036950
- GWHGAZTO085839
